LOC103827572 targets (part 2 of 7)
Brassica rapa, PlantRegMap

Genes with the motif in their promoter, continued:
LOC103834191, LOC103834192, LOC103834195, LOC103834200, LOC103834203, LOC103834204, LOC103834206, LOC103834207, LOC103834209, LOC103834214, LOC103834223, LOC103834227, LOC103834236, LOC103834237, LOC103834239, LOC103834240, LOC103834246, LOC103834249, LOC103834252, LOC103834255, LOC103834259, LOC103834264, LOC103834265, LOC103834269, LOC103834270,
LOC103834282, LOC103834284, LOC103834285, LOC103834291, LOC103834293, LOC103834294, LOC103834295, LOC103834300, LOC103834307, LOC103834314, LOC103834319, LOC103834349, LOC103834355, LOC103834356, LOC103834359, LOC103834361, LOC103834363, LOC103834377, LOC103834383, LOC103834386, LOC103834393, LOC103834396, LOC103834399, LOC103834403, LOC103834406,
LOC103834412, LOC103834416, LOC103834418, LOC103834419, LOC103834424, LOC103834425, LOC103834426, LOC103834430, LOC103834454, LOC103834455, LOC103834468, LOC103834474, LOC103834481, LOC103834482, LOC103834483, LOC103834486, LOC103834487, LOC103834491, LOC103834492, LOC103834495, LOC103834498, LOC103834501, LOC103834507, LOC103834516, LOC103834519,
LOC103834520, LOC103834521, LOC103834523, LOC103834526, LOC103834527, LOC103834531, LOC103834532, LOC103834533, LOC103834538, LOC103834552, LOC103834553, LOC103834554, LOC103834558, LOC103834563, LOC103834568, LOC103834573, LOC103834574, LOC103834575, LOC103834576, LOC103834587, LOC103834588, LOC103834593, LOC103834596, LOC103834604, LOC103834605,
LOC103834612, LOC103834613, LOC103834614, LOC103834616, LOC103834617, LOC103834618, LOC103834620, LOC103834621, LOC103834622, LOC103834624, LOC103834625, LOC103834627, LOC103834628, LOC103834635, LOC103834636, LOC103834637, LOC103834638, LOC103834641, LOC103834645, LOC103834646, LOC103834648, LOC103834649, LOC103834653, LOC103834656, LOC103834659,
LOC103834660, LOC103834664, LOC103834668, LOC103834669, LOC103834672, LOC103834673, LOC103834674, LOC103834675, LOC103834676, LOC103834677, LOC103834678, LOC103834685, LOC103834686, LOC103834687, LOC103834688, LOC103834693, LOC103834694, LOC103834696, LOC103834697, LOC103834709, LOC103834710, LOC103834711, LOC103834712, LOC103834715, LOC103834717,
LOC103834718, LOC103834719, LOC103834727, LOC103834730, LOC103834731, LOC103834736, LOC103834737, LOC103834743, LOC103834750, LOC103834754, LOC103834757, LOC103834761, LOC103834765, LOC103834772, LOC103834773, LOC103834775, LOC103834776, LOC103834785, LOC103834788, LOC103834790, LOC103834791, LOC103834794, LOC103834799, LOC103834801, LOC103834802,
LOC103834804, LOC103834805, LOC103834807, LOC103834813, LOC103834816, LOC103834822, LOC103834826, LOC103834827, LOC103834828, LOC103834831, LOC103834832, LOC103834833, LOC103834835, LOC103834838, LOC103834839, LOC103834842, LOC103834849, LOC103834851, LOC103834854, LOC103834858, LOC103834863, LOC103834877, LOC103834881, LOC103834882, LOC103834886,
LOC103834891, LOC103834894, LOC103834901, LOC103834902, LOC103834908, LOC103834915, LOC103834922, LOC103834923, LOC103834930, LOC103834942, LOC103834950, LOC103834951, LOC103834961, LOC103834965, LOC103834968, LOC103834969, LOC103834971, LOC103834972, LOC103834973, LOC103834984, LOC103834991, LOC103834997, LOC103834998, LOC103834999, LOC103835001,
LOC103835003, LOC103835012, LOC103835017, LOC103835023, LOC103835024, LOC103835027, LOC103835036, LOC103835039, LOC103835046, LOC103835050, LOC103835051, LOC103835058, LOC103835060, LOC103835080, LOC103835088, LOC103835089, LOC103835095, LOC103835099, LOC103835102, LOC103835103, LOC103835112, LOC103835115, LOC103835117, LOC103835123, LOC103835124,
LOC103835125, LOC103835126, LOC103835140, LOC103835141, LOC103835145, LOC103835148, LOC103835150, LOC103835152, LOC103835153, LOC103835156, LOC103835166, LOC103835167, LOC103835168, LOC103835173, LOC103835175, LOC103835176, LOC103835181, LOC103835182, LOC103835195, LOC103835197, LOC103835198, LOC103835199, LOC103835207, LOC103835208, LOC103835213,
LOC103835216, LOC103835217, LOC103835218, LOC103835219, LOC103835220, LOC103835222, LOC103835224, LOC103835225, LOC103835230, LOC103835231, LOC103835232, LOC103835234, LOC103835236, LOC103835248, LOC103835250, LOC103835252, LOC103835267, LOC103835269, LOC103835276, LOC103835277, LOC103835278, LOC103835279, LOC103835280, LOC103835283, LOC103835285,
LOC103835286, LOC103835288, LOC103835289, LOC103835291, LOC103835294, LOC103835301, LOC103835302, LOC103835315, LOC103835318, LOC103835321, LOC103835322, LOC103835323, LOC103835327, LOC103835330, LOC103835342, LOC103835344, LOC103835345, LOC103835349, LOC103835357, LOC103835358, LOC103835360, LOC103835362, LOC103835364, LOC103835366, LOC103835367,
LOC103835368, LOC103835370, LOC103835374, LOC103835378, LOC103835379, LOC103835382, LOC103835383, LOC103835386, LOC103835389, LOC103835395, LOC103835398, LOC103835399, LOC103835409, LOC103835410, LOC103835411, LOC103835412, LOC103835413, LOC103835420, LOC103835422, LOC103835424, LOC103835431, LOC103835437, LOC103835439, LOC103835440, LOC103835443,
LOC103835444, LOC103835445, LOC103835448, LOC103835451, LOC103835456, LOC103835457, LOC103835458, LOC103835459, LOC103835463, LOC103835480, LOC103835483, LOC103835491, LOC103835492, LOC103835495, LOC103835500, LOC103835501, LOC103835505, LOC103835512, LOC103835523, LOC103835532, LOC103835536, LOC103835547, LOC103835553, LOC103835555, LOC103835563,
LOC103835566, LOC103835569, LOC103835573, LOC103835577, LOC103835594, LOC103835596, LOC103835598, LOC103835601, LOC103835617, LOC103835620, LOC103835629, LOC103835633, LOC103835639, LOC103835641, LOC103835642, LOC103835646, LOC103835655, LOC103835659, LOC103835662, LOC103835663, LOC103835664, LOC103835665, LOC103835669, LOC103835674, LOC103835676,
LOC103835677, LOC103835681, LOC103835690, LOC103835700, LOC103835702, LOC103835710, LOC103835715, LOC103835717, LOC103835719, LOC103835721, LOC103835722, LOC103835724, LOC103835725, LOC103835726, LOC103835728, LOC103835731, LOC103835734, LOC103835735, LOC103835739, LOC103835740, LOC103835750, LOC103835752, LOC103835755, LOC103835763, LOC103835778,
LOC103835780, LOC103835783, LOC103835784, LOC103835787, LOC103835798, LOC103835800, LOC103835801, LOC103835802, LOC103835806, LOC103835810, LOC103835814, LOC103835816, LOC103835817, LOC103835821, LOC103835823, LOC103835828, LOC103835831, LOC103835835, LOC103835851, LOC103835866, LOC103835869, LOC103835871, LOC103835874, LOC103835876, LOC103835885,
LOC103835886, LOC103835888, LOC103835895, LOC103835898, LOC103835902, LOC103835905, LOC103835914, LOC103835917, LOC103835919, LOC103835921, LOC103835922, LOC103835935, LOC103835939, LOC103835941, LOC103835942, LOC103835943, LOC103835944, LOC103835948, LOC103835955, LOC103835959, LOC103835961, LOC103835962, LOC103835972, LOC103835973, LOC103835974,
LOC103835976, LOC103835979, LOC103835981, LOC103835984, LOC103835987, LOC103835988, LOC103835990, LOC103835994, LOC103835996, LOC103836004, LOC103836005, LOC103836006, LOC103836008, LOC103836010, LOC103836017, LOC103836019, LOC103836027, LOC103836033, LOC103836037, LOC103836040, LOC103836042, LOC103836054, LOC103836058, LOC103836060, LOC103836064,
LOC103836065, LOC103836067, LOC103836071, LOC103836074, LOC103836087, LOC103836090, LOC103836093, LOC103836107, LOC103836110, LOC103836113, LOC103836116, LOC103836118, LOC103836121, LOC103836122, LOC103836123, LOC103836125, LOC103836126, LOC103836127, LOC103836130, LOC103836133, LOC103836138, LOC103836139, LOC103836140, LOC103836145, LOC103836148,
LOC103836154, LOC103836158, LOC103836159, LOC103836163, LOC103836166, LOC103836175, LOC103836180, LOC103836182, LOC103836190, LOC103836193, LOC103836194, LOC103836195, LOC103836197, LOC103836201, LOC103836202, LOC103836204, LOC103836205, LOC103836214, LOC103836215, LOC103836217, LOC103836222, LOC103836224, LOC103836247, LOC103836250, LOC103836253,
LOC103836255, LOC103836257, LOC103836259, LOC103836271, LOC103836272, LOC103836273, LOC103836284, LOC103836296, LOC103836300, LOC103836302, LOC103836303, LOC103836305, LOC103836307, LOC103836310, LOC103836313, LOC103836315, LOC103836316, LOC103836323, LOC103836330, LOC103836331, LOC103836334, LOC103836337, LOC103836338, LOC103836344, LOC103836347,
LOC103836353, LOC103836355, LOC103836357, LOC103836361, LOC103836364, LOC103836365, LOC103836369, LOC103836372, LOC103836374, LOC103836375, LOC103836377, LOC103836378, LOC103836380, LOC103836384, LOC103836385, LOC103836386, LOC103836389, LOC103836393, LOC103836400, LOC103836402, LOC103836404, LOC103836423, LOC103836424, LOC103836425, LOC103836427,
LOC103836433, LOC103836437, LOC103836439, LOC103836440, LOC103836444, LOC103836445, LOC103836446, LOC103836449, LOC103836456, LOC103836457, LOC103836465, LOC103836466, LOC103836476, LOC103836479, LOC103836487, LOC103836489, LOC103836490, LOC103836491, LOC103836492, LOC103836493, LOC103836496, LOC103836497, LOC103836503, LOC103836506, LOC103836508,
LOC103836509, LOC103836510, LOC103836515, LOC103836517, LOC103836519, LOC103836524, LOC103836538, LOC103836539, LOC103836541, LOC103836542, LOC103836543, LOC103836550, LOC103836552, LOC103836564, LOC103836566, LOC103836567, LOC103836578, LOC103836580, LOC103836583, LOC103836585, LOC103836588, LOC103836598, LOC103836599, LOC103836602, LOC103836605,
LOC103836607, LOC103836608, LOC103836611, LOC103836612, LOC103836613, LOC103836617, LOC103836618, LOC103836627, LOC103836629, LOC103836631, LOC103836633, LOC103836638, LOC103836640, LOC103836645, LOC103836647, LOC103836660, LOC103836666, LOC103836668, LOC103836679, LOC103836682, LOC103836686, LOC103836691, LOC103836695, LOC103836705, LOC103836709,
LOC103836713, LOC103836718, LOC103836719, LOC103836722, LOC103836725, LOC103836726, LOC103836727, LOC103836729, LOC103836730, LOC103836732, LOC103836733, LOC103836734, LOC103836736, LOC103836744, LOC103836749, LOC103836752, LOC103836757, LOC103836762, LOC103836764, LOC103836766, LOC103836781, LOC103836782, LOC103836786, LOC103836791, LOC103836793,
LOC103836794, LOC103836795, LOC103836798, LOC103836808, LOC103836809, LOC103836814, LOC103836819, LOC103836823, LOC103836825, LOC103836835, LOC103836836, LOC103836837, LOC103836838, LOC103836844, LOC103836855, LOC103836856, LOC103836857, LOC103836862, LOC103836865, LOC103836873, LOC103836875, LOC103836876, LOC103836878, LOC103836879, LOC103836880,
LOC103836885, LOC103836886, LOC103836889, LOC103836903, LOC103836904, LOC103836905, LOC103836906, LOC103836911, LOC103836912, LOC103836915, LOC103836922, LOC103836924, LOC103836925, LOC103836928, LOC103836930, LOC103836931, LOC103836935, LOC103836936, LOC103836938, LOC103836944, LOC103836946, LOC103836950, LOC103836953, LOC103836975, LOC103836976,
LOC103836978, LOC103836985, LOC103836987, LOC103836996, LOC103837003, LOC103837011, LOC103837015, LOC103837022, LOC103837027, LOC103837030, LOC103837035, LOC103837040, LOC103837042, LOC103837052, LOC103837067, LOC103837071, LOC103837072, LOC103837074, LOC103837078, LOC103837080, LOC103837087, LOC103837090, LOC103837092, LOC103837096, LOC103837098,
LOC103837103, LOC103837105, LOC103837108, LOC103837113, LOC103837114, LOC103837117, LOC103837120, LOC103837135, LOC103837136, LOC103837138, LOC103837140, LOC103837141, LOC103837144, LOC103837145, LOC103837146, LOC103837147, LOC103837156, LOC103837157, LOC103837160, LOC103837162, LOC103837164, LOC103837165, LOC103837171, LOC103837173, LOC103837175,
LOC103837176, LOC103837177, LOC103837180, LOC103837181, LOC103837182, LOC103837186, LOC103837194, LOC103837195, LOC103837196, LOC103837201, LOC103837205, LOC103837207, LOC103837208, LOC103837209, LOC103837211, LOC103837218, LOC103837222, LOC103837225, LOC103837230, LOC103837231, LOC103837233, LOC103837237, LOC103837238, LOC103837240, LOC103837242,
LOC103837244, LOC103837254, LOC103837257, LOC103837258, LOC103837260, LOC103837266, LOC103837270, LOC103837271, LOC103837278, LOC103837280, LOC103837283, LOC103837284, LOC103837286, LOC103837287, LOC103837290, LOC103837291, LOC103837296, LOC103837299, LOC103837302, LOC103837309, LOC103837312, LOC103837313, LOC103837314, LOC103837322, LOC103837323,
LOC103837324, LOC103837329, LOC103837334, LOC103837337, LOC103837342, LOC103837346, LOC103837351, LOC103837354, LOC103837362, LOC103837363, LOC103837368, LOC103837369, LOC103837370, LOC103837378, LOC103837384, LOC103837386, LOC103837388, LOC103837389, LOC103837392, LOC103837398, LOC103837399, LOC103837407, LOC103837412, LOC103837414, LOC103837421,
LOC103837427, LOC103837430, LOC103837431, LOC103837433, LOC103837434, LOC103837439, LOC103837440, LOC103837448, LOC103837460, LOC103837461, LOC103837464, LOC103837466, LOC103837469, LOC103837472, LOC103837474, LOC103837475, LOC103837476, LOC103837490, LOC103837491, LOC103837494, LOC103837496, LOC103837504, LOC103837505, LOC103837507, LOC103837513,
LOC103837514, LOC103837516, LOC103837517, LOC103837522, LOC103837523, LOC103837524, LOC103837525, LOC103837529, LOC103837532, LOC103837535, LOC103837549, LOC103837554, LOC103837558, LOC103837565, LOC103837570, LOC103837582, LOC103837584, LOC103837586, LOC103837589, LOC103837593, LOC103837596, LOC103837610, LOC103837613, LOC103837615, LOC103837621,
LOC103837622, LOC103837625, LOC103837634, LOC103837635, LOC103837637, LOC103837642, LOC103837643, LOC103837646, LOC103837660, LOC103837664, LOC103837666, LOC103837667, LOC103837668, LOC103837669, LOC103837670, LOC103837673, LOC103837674, LOC103837675, LOC103837680, LOC103837686, LOC103837688, LOC103837689, LOC103837691, LOC103837693, LOC103837697,
LOC103837699, LOC103837703, LOC103837707, LOC103837708, LOC103837710, LOC103837723, LOC103837726, LOC103837727, LOC103837729, LOC103837731, LOC103837743, LOC103837746, LOC103837749, LOC103837755, LOC103837757, LOC103837758, LOC103837760, LOC103837764, LOC103837766, LOC103837778, LOC103837781, LOC103837783, LOC103837785, LOC103837786, LOC103837788,
LOC103837796, LOC103837799, LOC103837803, LOC103837808, LOC103837809, LOC103837813, LOC103837816, LOC103837818, LOC103837819, LOC103837830, LOC103837832, LOC103837840, LOC103837842, LOC103837843, LOC103837847, LOC103837860, LOC103837862, LOC103837871, LOC103837876, LOC103837879, LOC103837881, LOC103837884, LOC103837887, LOC103837890, LOC103837893,
LOC103837894, LOC103837906, LOC103837907, LOC103837908, LOC103837921, LOC103837923, LOC103837929, LOC103837930, LOC103837936, LOC103837940, LOC103837941, LOC103837950, LOC103837952, LOC103837953, LOC103837958, LOC103837959, LOC103837961, LOC103837963, LOC103837964, LOC103837965, LOC103837973, LOC103837974, LOC103837985, LOC103837997, LOC103837999,
LOC103838000, LOC103838003, LOC103838005, LOC103838008, LOC103838013, LOC103838016, LOC103838021, LOC103838034, LOC103838035, LOC103838040, LOC103838042, LOC103838050, LOC103838051, LOC103838054, LOC103838057, LOC103838061, LOC103838072, LOC103838075, LOC103838083, LOC103838084, LOC103838088, LOC103838092, LOC103838093, LOC103838096, LOC103838099,
LOC103838100, LOC103838102, LOC103838103, LOC103838110, LOC103838111, LOC103838114, LOC103838117, LOC103838120, LOC103838121, LOC103838123, LOC103838126, LOC103838131, LOC103838138, LOC103838143, LOC103838144, LOC103838150, LOC103838151, LOC103838156, LOC103838157, LOC103838164, LOC103838173, LOC103838175, LOC103838178, LOC103838183, LOC103838188,
LOC103838189, LOC103838195, LOC103838196, LOC103838213, LOC103838215, LOC103838217, LOC103838218, LOC103838219, LOC103838220, LOC103838221, LOC103838222, LOC103838227, LOC103838229, LOC103838232, LOC103838236, LOC103838238, LOC103838240, LOC103838245, LOC103838246, LOC103838260, LOC103838266, LOC103838273, LOC103838275, LOC103838277, LOC103838279,
LOC103838287, LOC103838288, LOC103838289, LOC103838291, LOC103838292, LOC103838298, LOC103838301, LOC103838307, LOC103838311, LOC103838319, LOC103838321, LOC103838324, LOC103838325, LOC103838337, LOC103838351, LOC103838352, LOC103838353, LOC103838357, LOC103838359, LOC103838360, LOC103838371, LOC103838374, LOC103838380, LOC103838386, LOC103838391,
LOC103838396, LOC103838399, LOC103838400, LOC103838406, LOC103838407, LOC103838408, LOC103838409, LOC103838416, LOC103838419, LOC103838427, LOC103838428, LOC103838435, LOC103838449, LOC103838450, LOC103838453, LOC103838462, LOC103838468, LOC103838470, LOC103838474, LOC103838475, LOC103838476, LOC103838479, LOC103838495, LOC103838499, LOC103838507,
LOC103838513, LOC103838517, LOC103838522, LOC103838530, LOC103838539, LOC103838542, LOC103838543, LOC103838547, LOC103838548, LOC103838550, LOC103838554, LOC103838555, LOC103838557, LOC103838558, LOC103838562, LOC103838563, LOC103838564, LOC103838566, LOC103838572, LOC103838577, LOC103838585, LOC103838590, LOC103838594, LOC103838597, LOC103838600,
LOC103838609, LOC103838611, LOC103838613, LOC103838617, LOC103838619, LOC103838620, LOC103838623, LOC103838634, LOC103838642, LOC103838654, LOC103838657, LOC103838658, LOC103838659, LOC103838661, LOC103838667, LOC103838673, LOC103838675, LOC103838676, LOC103838680, LOC103838689, LOC103838695, LOC103838697, LOC103838700, LOC103838704, LOC103838705,
LOC103838710, LOC103838713, LOC103838722, LOC103838723, LOC103838726, LOC103838727, LOC103838731, LOC103838733, LOC103838737, LOC103838738, LOC103838743, LOC103838745, LOC103838761, LOC103838765, LOC103838787, LOC103838791, LOC103838792, LOC103838793, LOC103838794, LOC103838796, LOC103838797, LOC103838798, LOC103838805, LOC103838814, LOC103838815,
LOC103838821, LOC103838829, LOC103838830, LOC103838831, LOC103838833, LOC103838835, LOC103838839, LOC103838841, LOC103838846, LOC103838849, LOC103838851, LOC103838857, LOC103838867, LOC103838874, LOC103838875, LOC103838876, LOC103838879, LOC103838884, LOC103838886, LOC103838892, LOC103838896, LOC103838897, LOC103838900, LOC103838906, LOC103838907,
LOC103838909, LOC103838912, LOC103838919, LOC103838920, LOC103838921, LOC103838929, LOC103838934, LOC103838944, LOC103838949, LOC103838955, LOC103838962, LOC103838965, LOC103838966, LOC103838974, LOC103838977, LOC103838979, LOC103838980, LOC103838987, LOC103838989, LOC103838991, LOC103838992, LOC103838994, LOC103839001, LOC103839002, LOC103839007,
LOC103839010, LOC103839014, LOC103839015, LOC103839018, LOC103839027, LOC103839028, LOC103839031, LOC103839032, LOC103839034, LOC103839040, LOC103839042, LOC103839044, LOC103839047, LOC103839048, LOC103839050, LOC103839051, LOC103839055, LOC103839059, LOC103839062, LOC103839063, LOC103839067, LOC103839068, LOC103839069, LOC103839070, LOC103839087,
LOC103839088, LOC103839097, LOC103839105, LOC103839107, LOC103839112, LOC103839113, LOC103839114, LOC103839124, LOC103839130, LOC103839131, LOC103839135, LOC103839144, LOC103839152, LOC103839155, LOC103839156, LOC103839162, LOC103839167, LOC103839168, LOC103839175, LOC103839182, LOC103839187, LOC103839190, LOC103839192, LOC103839207, LOC103839213,
LOC103839219, LOC103839222, LOC103839227, LOC103839228, LOC103839229, LOC103839230, LOC103839241, LOC103839244, LOC103839247, LOC103839248, LOC103839252, LOC103839253, LOC103839260, LOC103839263, LOC103839264, LOC103839265, LOC103839270, LOC103839272, LOC103839273, LOC103839275, LOC103839278, LOC103839279, LOC103839282, LOC103839291, LOC103839296,
LOC103839304, LOC103839307, LOC103839312, LOC103839313, LOC103839315, LOC103839318, LOC103839319, LOC103839325, LOC103839330, LOC103839335, LOC103839338, LOC103839340, LOC103839342, LOC103839345, LOC103839348, LOC103839370, LOC103839372, LOC103839374, LOC103839377, LOC103839378, LOC103839385, LOC103839386, LOC103839390, LOC103839393, LOC103839398,
LOC103839400, LOC103839401, LOC103839404, LOC103839408, LOC103839419, LOC103839426, LOC103839445, LOC103839449, LOC103839452, LOC103839455, LOC103839461, LOC103839466, LOC103839479, LOC103839482, LOC103839484, LOC103839488, LOC103839498, LOC103839501, LOC103839504, LOC103839508, LOC103839509, LOC103839522, LOC103839524, LOC103839528, LOC103839530,
LOC103839535, LOC103839536, LOC103839539, LOC103839540, LOC103839543, LOC103839545, LOC103839551, LOC103839556, LOC103839558, LOC103839559, LOC103839562, LOC103839571, LOC103839573, LOC103839574, LOC103839580, LOC103839592, LOC103839599, LOC103839604, LOC103839608, LOC103839610, LOC103839618, LOC103839622, LOC103839629, LOC103839630, LOC103839631,
LOC103839637, LOC103839639, LOC103839640, LOC103839649, LOC103839651, LOC103839653, LOC103839656, LOC103839659, LOC103839660, LOC103839664, LOC103839665, LOC103839670, LOC103839671, LOC103839674, LOC103839677, LOC103839681, LOC103839702, LOC103839711, LOC103839715, LOC103839723, LOC103839730, LOC103839731, LOC103839733, LOC103839736, LOC103839737,
LOC103839745, LOC103839752, LOC103839754, LOC103839756, LOC103839758, LOC103839760, LOC103839762, LOC103839770, LOC103839774, LOC103839782, LOC103839784, LOC103839788, LOC103839792, LOC103839793, LOC103839795, LOC103839796, LOC103839798, LOC103839805, LOC103839810, LOC103839813, LOC103839815, LOC103839816, LOC103839818, LOC103839829, LOC103839830,
LOC103839833, LOC103839835, LOC103839836, LOC103839837, LOC103839840, LOC103839847, LOC103839848, LOC103839854, LOC103839856, LOC103839858, LOC103839863, LOC103839870, LOC103839872, LOC103839886, LOC103839889, LOC103839890, LOC103839898, LOC103839899, LOC103839902, LOC103839905, LOC103839916, LOC103839923, LOC103839924, LOC103839935, LOC103839936,
LOC103839939, LOC103839941, LOC103839942, LOC103839944, LOC103839946, LOC103839950, LOC103839951, LOC103839955, LOC103839967, LOC103839968, LOC103839971, LOC103839975, LOC103839979, LOC103839981, LOC103839988, LOC103839998, LOC103840000, LOC103840001, LOC103840002, LOC103840004, LOC103840011, LOC103840015, LOC103840016, LOC103840017, LOC103840023,
LOC103840024, LOC103840035, LOC103840037, LOC103840042, LOC103840043, LOC103840054, LOC103840059, LOC103840062, LOC103840066, LOC103840067, LOC103840074, LOC103840076, LOC103840088, LOC103840096, LOC103840108, LOC103840123, LOC103840136, LOC103840150, LOC103840153, LOC103840154, LOC103840157, LOC103840161, LOC103840169, LOC103840172, LOC103840176,
LOC103840178, LOC103840180, LOC103840184, LOC103840187, LOC103840192, LOC103840198, LOC103840204, LOC103840209, LOC103840212, LOC103840223, LOC103840224, LOC103840226, LOC103840230, LOC103840236, LOC103840242, LOC103840244, LOC103840249, LOC103840252, LOC103840254, LOC103840255, LOC103840257, LOC103840258, LOC103840271, LOC103840282, LOC103840287,
LOC103840291, LOC103840297, LOC103840299, LOC103840300, LOC103840306, LOC103840316, LOC103840317, LOC103840320, LOC103840321, LOC103840341, LOC103840343, LOC103840345, LOC103840349, LOC103840350, LOC103840351, LOC103840355, LOC103840367, LOC103840376, LOC103840382, LOC103840385, LOC103840388, LOC103840390, LOC103840391, LOC103840392, LOC103840393,
LOC103840395, LOC103840396, LOC103840398, LOC103840406, LOC103840410, LOC103840413, LOC103840416, LOC103840422, LOC103840423, LOC103840426, LOC103840431, LOC103840439, LOC103840445, LOC103840447, LOC103840448, LOC103840462, LOC103840463, LOC103840468, LOC103840469, LOC103840475, LOC103840484, LOC103840485, LOC103840489, LOC103840490, LOC103840492,
LOC103840496, LOC103840507, LOC103840509, LOC103840510, LOC103840511, LOC103840515, LOC103840525, LOC103840532, LOC103840534, LOC103840535, LOC103840539, LOC103840542, LOC103840555, LOC103840559, LOC103840565, LOC103840568, LOC103840571, LOC103840572, LOC103840573, LOC103840575, LOC103840589, LOC103840594, LOC103840596, LOC103840600, LOC103840601,
LOC103840613, LOC103840618, LOC103840619, LOC103840620, LOC103840621, LOC103840625, LOC103840627, LOC103840628, LOC103840630, LOC103840634, LOC103840638, LOC103840640, LOC103840641, LOC103840643, LOC103840644, LOC103840648, LOC103840650, LOC103840651, LOC103840655, LOC103840656, LOC103840657, LOC103840658, LOC103840659, LOC103840662, LOC103840666,
LOC103840667, LOC103840668, LOC103840671, LOC103840684, LOC103840687, LOC103840704, LOC103840710, LOC103840718, LOC103840721, LOC103840733, LOC103840738, LOC103840746, LOC103840749, LOC103840751, LOC103840752, LOC103840753, LOC103840755, LOC103840756, LOC103840766, LOC103840767, LOC103840770, LOC103840773, LOC103840776, LOC103840778, LOC103840780,
LOC103840784, LOC103840786, LOC103840802, LOC103840806, LOC103840807, LOC103840813, LOC103840819, LOC103840821, LOC103840822, LOC103840823, LOC103840828, LOC103840835, LOC103840836, LOC103840837, LOC103840840, LOC103840858, LOC103840862, LOC103840863, LOC103840865, LOC103840871, LOC103840882, LOC103840893, LOC103840899, LOC103840903, LOC103840912,
LOC103840913, LOC103840915, LOC103840923, LOC103840929, LOC103840930, LOC103840933, LOC103840934, LOC103840935, LOC103840943, LOC103840947, LOC103840954, LOC103840955, LOC103840958, LOC103840959, LOC103840962, LOC103840968, LOC103840972, LOC103840986, LOC103840993, LOC103840996, LOC103841009, LOC103841012, LOC103841014, LOC103841016, LOC103841021,
LOC103841026, LOC103841027, LOC103841037, LOC103841039, LOC103841041, LOC103841047, LOC103841051, LOC103841054, LOC103841057, LOC103841058, LOC103841063, LOC103841075, LOC103841076, LOC103841078, LOC103841097, LOC103841101, LOC103841104, LOC103841116, LOC103841117, LOC103841118, LOC103841132, LOC103841136, LOC103841139, LOC103841143, LOC103841144,
LOC103841145, LOC103841146, LOC103841162, LOC103841164, LOC103841167, LOC103841170, LOC103841176, LOC103841177, LOC103841185, LOC103841188, LOC103841192, LOC103841194, LOC103841195, LOC103841213, LOC103841216, LOC103841217, LOC103841219, LOC103841222, LOC103841224, LOC103841226, LOC103841232, LOC103841233, LOC103841235, LOC103841247, LOC103841248
